One subsystem of 2692236.3 (emmamglass/ProbioticsAndWomensHealth), a genome-scale metabolic model of Thalassovita mangrovi: 93 reactions and 137 genes.
The model file names no subsystems; reactions are grouped by the subsystem or pathway that their identifiers have in BiGG, VMH, KEGG or MetaCyc, so a group may be only a fragment of its pathway.
Identifiers like rmb:K529_010315 are KEGG genes, often of other species, which seem to stand in for this genome's matching genes.

1. Sulfate Adenylyltransferase, EC 2.7.7.4
   APS + PPi => ATP + Sulfate  (cytosol)
   Genes: rmb:K529_010315 or rpd:RPD_1153 or bgp:BGL_1c26460 or sdv:BN159_2446 or ica:Intca_1160 or pmob:HG718_01310 or brk:CWS35_01960 or brq:CIT40_27720

2. 1-(5'-Phosphoribosyl)-5-Amino-4-Imidazolecarboxamide:Pyrophosphate Phosphoribosyltransferase, EC 2.4.2.7
   5-Amino-4-imidazolecarboxyamide + PRPP => AICAR + PPi + H+  (cytosol)
   Genes: tgl:HFZ77_07290 or syf:Synpcc7942_2454

3. 10-Formyltetrahydrofolate:5'-phosphoribosyl-5-amino-4-, EC 2.1.2.3
   10-Formyltetrahydrofolate + AICAR <=> FAICAR + Tetrahydrofolate  (cytosol)
   Genes: tgl:HFZ77_10440

4. Phosphoribosylglycinamide Formyltransferase, EC 2.1.2.2
   10-Formyltetrahydrofolate + GAR <=> H+ + Tetrahydrofolate + N-Formyl-GAR  (cytosol)
   Genes: tgl:HFZ77_00745

5. Phosphoribosylformylglycinamidine Synthase, EC 6.3.5.3
   N-Formyl-GAR + H2O + ATP + L-Glutamine => ADP + Phosphate + L-Glutamate + H+ + 5'-Phosphoribosylformylglycinamidine  (cytosol)
   Genes: opr:Ocepr_0685 or hco:LOKO_01542 or faa:HMPREF0389_00494

6. Phosphoribosylformylglycinamidine Cyclo-Ligase, EC 6.3.3.1
   5'-Phosphoribosylformylglycinamidine + ATP <=> AIR + ADP + Phosphate + H+  (cytosol)
   Genes: clt:CM240_2724 or tgl:HFZ77_00740

7. 5-Amino-1-(5-Phospho-D-Ribosyl)Imidazole:Carbon-Dioxide Ligase (Adp-Forming), EC 6.3.4.18
   ATP + H2CO3 + AIR => 5-phosphoribosyl-5-carboxyaminoimidazole + ADP + Phosphate + 2 H+  (cytosol)
   Genes: tgl:HFZ77_14030

8. IMP 1,2-hydrolase (decyclizing), EC 2.1.2.3, 3.5.4.10
   FAICAR => IMP + H2O  (cytosol)
   Genes: tgl:HFZ77_10440

9. 5'-AMP nucleotidase, EC 3.1.3.5, 3.1.3.99
   H2O + IMP <=> Inosine + Phosphate  (cytosol)
   Genes: tgl:HFZ77_18595 or lvs:LOKVESSMR4R_00519 or aft:BBF96_01025 or vsc:VSVS12_03584 or ibu:IB211_02952c or amt:Amet_0542

10. Inosinase, EC 3.2.2.1, 3.2.2.2
   H2O + Inosine <=> HYXN + beta-D-Ribofuranose  (cytosol)
   Genes: tgl:HFZ77_02405

11. Hypoxanthine:Nad+ Oxidoreductase, EC 1.17.1.4
   HYXN + H2O + NAD <=> NADH + H+ + XAN  (cytosol)
   Genes: niy:FQ775_05415 or tgl:HFZ77_17860 or malu:KU6B_05120 or bce:BC3165 or tgl:HFZ77_17855 or azl:AZL_c04690 or noa:BKM31_50120

12. Xanthine Dehydrogenase, EC 1.1.1.204, 1.17.1.4
   H2O + NAD + XAN <=> Urate + NADH + H+  (cytosol)
   Genes: niy:FQ775_05415 or tgl:HFZ77_17860 or malu:KU6B_05120 or bce:BC3165 or tgl:HFZ77_17855 or azl:AZL_c04690 or noa:BKM31_50120

13. URATE-OXIDASE-RXN, EC 1.7.3.3
   H2O + O2 + Urate => H2O2 + 5-Hydroxyisourate  (cytosol)
   Genes: sme:SM_b21284

14. Hydroxyisourate Hydrolase, EC 3.5.2.17
   5-Hydroxyisourate + H2O <=> 5-Hydroxy-2-oxo-4-ureido-2,5-dihydro-1H-imidazole-5-carboxylate + H+  (cytosol)
   Genes: tgl:HFZ77_10365

15. Urate,Nadh:Oxygen Oxidoreductase (5-Hydroxyisourate Forming), EC 1.14.13.113
   NADH + O2 + H+ + Urate => H2O + NAD + 5-Hydroxyisourate  (cytosol)
   Genes: kgy:EHF36_08190

16. RXN0-363, EC 3.2.2.1, 3.2.2.8
   H2O + Xanthosine <=> D-Ribose + XAN  (cytosol)
   Genes: tgl:HFZ77_02405

17. Xanthosine:Orthophosphate Ribosyltransferase, EC 2.4.2.-, 2.4.2.1
   XAN + Ribose 1-phosphate => Phosphate + Xanthosine  (cytosol)
   Genes: tgl:HFZ77_08345

18. Xmp:Pyrophosphate Phosphoribosyltransferase, EC 2.4.2.22, 2.4.2.8
   PRPP + XAN => PPi + H+ + XMP  (cytosol)
   Genes: tgl:HFZ77_01895 or tgl:HFZ77_02205

19. Gmp Synthetase, EC 6.3.4.1, 6.3.5.2
   XMP + ATP + NH3 => PPi + AMP + 3 H+ + GMP  (cytosol)
   Genes: rpm:RSPPHO_02775 or rru:Rru_A0299 or tgl:HFZ77_01835 or tgl:HFZ77_02610

20. 5'-AMP nucleotidase, EC 3.1.3.5
   H2O + GMP <=> Guanosine + Phosphate  (cytosol)
   Genes: tgl:HFZ77_18595 or lvs:LOKVESSMR4R_00519 or aft:BBF96_01025 or vsc:VSVS12_03584 or ibu:IB211_02952c or amt:Amet_0542

21. Guanosine ribohydrolase, EC 3.2.2.1
   H2O + Guanosine <=> Guanine + beta-D-Ribofuranose  (cytosol)
   Genes: tgl:HFZ77_02405

22. Diphosphate 5-Phospho-Alpha-D-Ribosyltransferase, EC 2.4.2.22, 2.4.2.7, 2.4.2.8
   Guanine + PRPP => GMP + PPi + H+  (cytosol)
   Genes: tgl:HFZ77_07290 or syf:Synpcc7942_2454 or tgl:HFZ77_01895 or tgl:HFZ77_02205

23. Guanylate Kinase, EC 2.7.4.8
   ATP + H+ + GMP <=> ADP + GDP  (cytosol)
   Genes: tgl:HFZ77_02705

24. Deoxyguanosine:orthophosphate ribosyltransferase, EC 2.4.2.1, 2.4.2.4
   Guanine + deoxyribose-1-phosphate => Phosphate + Deoxyguanosine  (cytosol)
   Genes: tgl:HFZ77_08345

25. dGTP triphosphohydrolase, EC 3.1.5.1
   H2O + dGTP <=> Deoxyguanosine + Triphosphate + H+  (cytosol)
   Genes: tgl:HFZ77_03760

26. Purine Nucleoside Phosphorylase, EC 2.4.2.1, 2.4.2.15
   Guanine + Ribose 1-phosphate => Phosphate + Guanosine  (cytosol)
   Genes: tgl:HFZ77_08345

27. Guanine Deaminase, EC 3.5.4.3
   H2O + H+ + Guanine => NH3 + XAN  (cytosol)
   Genes: tgl:HFZ77_07075 or rru:Rru_A0650

28. N-Ribosyladenine Ribohydrolase, EC 3.2.2.1, 3.2.2.7
   H2O + Adenosine <=> Adenine + beta-D-Ribofuranose  (cytosol)
   Genes: tgl:HFZ77_02405

29. ADENPRIBOSYLTRAN-RXN, EC 2.4.2.7, 2.4.2.8
   PRPP + Adenine => PPi + AMP + H+  (cytosol)
   Genes: tgl:HFZ77_07290 or syf:Synpcc7942_2454 or tgl:HFZ77_01895

30. Purine Nucleoside Phosphorylase, EC 2.4.2.1
   Phosphate + Adenosine <=> Adenine + Ribose 1-phosphate  (cytosol)
   Genes: tgl:HFZ77_08345

31. Deoxyadenosine:orthophosphate ribosyltransferase, EC 2.4.2.1
   Adenine + deoxyribose-1-phosphate => Phosphate + Deoxyadenosine  (cytosol)
   Genes: tgl:HFZ77_08345

32. Deoxyadenosine Aminohydrolase, EC 3.5.4.4
   H2O + H+ + Deoxyadenosine <=> NH3 + Deoxyinosine  (cytosol)
   Genes: tgl:HFZ77_06690

33. Amp Phosphoribohydrolase, EC 3.2.2.4
   H2O + AMP <=> alpha-D-Ribose 5-phosphate + Adenine  (cytosol)
   Genes: tgl:HFZ77_10860

34. Adenine aminohydrolase, EC 3.5.4.2
   H2O + H+ + Adenine <=> NH3 + HYXN  (cytosol)
   Genes: tgl:HFZ77_09920

35. Inosine:Phosphate Alpha-D-Ribosyltransferase, EC 2.4.2.1, 2.4.2.15
   HYXN + Ribose 1-phosphate => Phosphate + Inosine  (cytosol)
   Genes: tgl:HFZ77_08345

36. Adenosine Deaminase, EC 3.5.4.4
   H2O + H+ + Adenosine <=> NH3 + Inosine  (cytosol)
   Genes: tgl:HFZ77_06690

37. Deoxyinosine:orthophosphate ribosyltransferase, EC 2.4.2.1, 2.4.2.4
   HYXN + deoxyribose-1-phosphate => Deoxyinosine + Phosphate  (cytosol)
   Genes: tgl:HFZ77_08345

38. Hypoxanthine Phosphoribosyltransferase, EC 2.4.2.8
   PRPP + HYXN => PPi + H+ + IMP  (cytosol)
   Genes: tgl:HFZ77_01895

39. IMP dehydrogenase, EC 1.1.1.205
   H2O + NAD + IMP <=> NADH + H+ + XMP  (cytosol)
   Genes: mif:Metin_1180 or mpl:Mpal_2060 or tgl:HFZ77_03575

40. GMP synthase, EC 6.3.5.2
   H2O + ATP + L-Glutamine + XMP => PPi + AMP + L-Glutamate + 3 H+ + GMP  (cytosol)
   Genes: rpm:RSPPHO_02775 or rru:Rru_A0299 or tgl:HFZ77_01835 or tgl:HFZ77_02610

41. Xanthosine 5'-Phosphate Phosphohydrolase, EC 3.1.3.5
   H2O + XMP => Xanthosine + Phosphate  (cytosol)
   Genes: tgl:HFZ77_18595 or lvs:LOKVESSMR4R_00519 or aft:BBF96_01025 or vsc:VSVS12_03584 or ibu:IB211_02952c or amt:Amet_0542

42. ADENYLOSUCCINATE-SYNTHASE-RXN, EC 6.3.4.4
   GTP + L-Aspartate + IMP => Phosphate + GDP + 2 H+ + Adenylosuccinate  (cytosol)
   Genes: rid:RIdsm_03292

43. 6-N-(1,2-dicarboxyethyl)AMP AMP-lyase, EC 4.3.2.2
   Adenylosuccinate <=> AMP + Fumarate  (cytosol)
   Genes: thw:BMG03_08470

44. 6-N-(1,2-Dicarboxyethyl)Amp Amp-Lyase, EC 4.3.2.2
   SAICAR <=> Fumarate + AICAR  (cytosol)
   Genes: thw:BMG03_08470

45. ATP:IDP phosphotransferase, EC 2.7.4.6
   IDP + ATP <=> ITP + ADP  (cytosol)
   Genes: tgl:HFZ77_00415

46. Inosine 5'-triphosphate pyrophosphohydrolase, EC 3.6.1.-, 3.6.1.19, 3.6.1.8
   H2O + ITP => PPi + 2 H+ + IMP  (cytosol)
   Genes: gct:GC56T3_0826 or pbq:C3V37_07720 or tgl:HFZ77_02425 or tgl:HFZ77_11565

47. ATP:ADP phosphatransferase
   =>
   Genes: tgl:HFZ77_00415 Closed in the default model.

48. Gdp Phosphotransferase, EC 2.7.4.6
   GDP + ATP <=> GTP + ADP  (cytosol)
   Genes: tgl:HFZ77_00415

49. Atp:Didp Phosphotransferase, EC 2.7.4.6
   dIDP + ATP <=> dITP + ADP  (cytosol)
   Genes: tgl:HFZ77_00415

50. 2'-Deoxyinosine-5'-triphosphate pyrophosphohydrolase, EC 3.6.1.-, 3.6.1.19
   H2O + dITP => dIMP + PPi + 2 H+  (cytosol)
   Genes: gct:GC56T3_0826 or pbq:C3V37_07720 or tgl:HFZ77_11565

51. Adenylate Cyclase, Nucleus, EC 4.6.1.1
   ATP => cAMP + PPi + H+  (cytosol)
   Genes: mvq:MYVA_0968 or rga:RGR602_CH00817 or lmd:METH_19385 or moc:BB934_40155 or arp:NIES39_E02730 or theu:HPC62_03255 or ter:Tery_3412 or mets:DK389_23470 or oac:Oscil6304_5106 or cuh:BJN34_13380 or bof:FQV39_14950 or mets:DK389_24730 or len:LEP3755_10520 or hyg:AUC43_06765 or niy:FQ775_12095 or sulr:B649_05835 or dfe:Dfer_0962 or oxy:HCG48_15465 or bof:FQV39_14960 or rua:D1823_02375 or pht:BLM14_11895 or mico:GDR74_02445 or rpon:G3256_03585 or lep:Lepto7376_1083 or msl:Msil_1887 or rhl:LPU83_pLPU83d0820 or rca:Rcas_3177 or rrs:RoseRS_2694

52. Adenosine 3',5'-Phosphate 5'-Nucleotidohydrolase, Nucleus, EC 3.1.4.17, 3.1.4.53
   H2O + cAMP => AMP + H+  (cytosol)
   Genes: ccx:COCOR_02604 or malu:KU6B_44110 or pgv:SL003B_1998 or tgl:HFZ77_11275

53. Guanylate Cyclase, Nucleus, EC 4.6.1.1, 4.6.1.2
   GTP => cGMP + PPi + H+  (cytosol)
   Genes: mvq:MYVA_0968 or rga:RGR602_CH00817 or lmd:METH_19385 or moc:BB934_40155 or arp:NIES39_E02730 or theu:HPC62_03255 or ter:Tery_3412 or mets:DK389_23470 or oac:Oscil6304_5106 or cuh:BJN34_13380 or bof:FQV39_14950 or mets:DK389_24730 or len:LEP3755_10520 or hyg:AUC43_06765 or niy:FQ775_12095 or sulr:B649_05835 or dfe:Dfer_0962 or oxy:HCG48_15465 or bof:FQV39_14960 or rua:D1823_02375 or pht:BLM14_11895 or mico:GDR74_02445 or rpon:G3256_03585 or lep:Lepto7376_1083 or msl:Msil_1887 or rhl:LPU83_pLPU83d0820 or rca:Rcas_3177 or rrs:RoseRS_2694

54. 3.6.4.9-RXN, EC 3.6.1.15, 3.6.1.3, 3.6.1.5
   H2O + ATP => ADP + Phosphate + H+  (cytosol)
   Genes: saf:SULAZ_1426 or tgl:HFZ77_14825 or thef:E1B22_11400 or mtim:DIR46_02965 or smi:BN406_04081 or opr:Ocepr_0567 or saci:Sinac_7086 or pya:PYCH_06820 or gps:C427_1952 or tgl:HFZ77_02425 or tgl:HFZ77_17020

55. Atp:Damp Phosphotransferase, EC 2.7.4.11, 2.7.4.3
   dAMP + ATP + H+ <=> ADP + dADP  (cytosol)
   Genes: tgl:HFZ77_05540 or tgl:HFZ77_15400 or arq:BWQ92_11970

56. Dadp Phosphotransferase, EC 2.7.4.6
   dADP + ATP <=> dATP + ADP  (cytosol)
   Genes: tgl:HFZ77_00415

57. dATP:pyruvate 2-O-phosphotransferase, EC 2.7.1.40
   Phosphoenolpyruvate + H+ + dADP <=> Pyruvate + dATP  (cytosol)
   Genes: tgl:HFZ77_08035

58. GTP:pyruvate 2-O-phosphotransferase, EC 2.7.1.40
   GDP + Phosphoenolpyruvate + H+ <=> Pyruvate + GTP  (cytosol)
   Genes: tgl:HFZ77_08035

59. dATP:pyruvate O2-phosphotransferase, EC 2.7.1.40
   Phosphoenolpyruvate + H+ + dGDP <=> Pyruvate + dGTP  (cytosol)
   Genes: tgl:HFZ77_08035

60. Dgdp Phosphotransferase, EC 2.7.4.6
   dGDP + ATP <=> dGTP + ADP  (cytosol)
   Genes: tgl:HFZ77_00415

61. 2'-Deoxyguanosine 5'-triphosphate diphosphohydrolase, EC 3.6.1.-, 3.6.1.19
   H2O + dGTP => PPi + 2 H+ + dGMP  (cytosol)
   Genes: gct:GC56T3_0826 or pbq:C3V37_07720 or tgl:HFZ77_11565

62. 2'-Deoxyguanosine 5'-monophosphate phosphohydrolase, EC 3.1.3.5
   dGMP + H2O => Phosphate + Deoxyguanosine  (cytosol)
   Genes: tgl:HFZ77_18595 or lvs:LOKVESSMR4R_00519 or mpur:MARPU_03875 or aft:BBF96_01025 or vsc:VSVS12_03584 or ibu:IB211_02952c or amt:Amet_0542

63. Dgmp Phosphotransferase, EC 2.7.4.12, 2.7.4.8
   ATP + H+ + dGMP <=> ADP + dGDP  (cytosol)
   Genes: tgl:HFZ77_02705

64. 2'-Deoxyguanosine 5'-diphosphate:oxidized-thioredoxin, EC 1.17.4.1
   GDP + trdrd <=> H2O + dGDP + trdox  (cytosol)
   Genes: ceh:CEW89_12560 or pzi:CWO85_01355 or tgl:HFZ77_17900 or ceh:CEW89_12565 or tgl:HFZ77_02235

65. 2'-Deoxyadenosine 5'-diphosphate:oxidized-thioredoxin, EC 1.17.4.1
   ADP + trdrd <=> H2O + dADP + trdox  (cytosol)
   Genes: ceh:CEW89_12560 or pzi:CWO85_01355 or tgl:HFZ77_17900 or ceh:CEW89_12565 or tgl:HFZ77_02235

66. Adenylokinase, EC 2.7.4.3
   ATP + AMP + H+ <=> 2 ADP  (cytosol)
   Genes: tgl:HFZ77_05540 or tgl:HFZ77_15400 or arq:BWQ92_11970

67. Adenylylsulfate Kinase, EC 2.7.1.25
   ATP + APS <=> 3-phosphoadenylylsulfate + ADP + H+  (cytosol)
   Genes: rpd:RPD_1153 or bgp:BGL_1c26460 or pmob:HG718_01310 or brk:CWS35_01960 or brq:CIT40_27720

68. 5'-Nucleotidase, EC 3.1.3.5
   H2O + AMP => Adenosine + Phosphate  (cytosol)
   Genes: tgl:HFZ77_18595 or lvs:LOKVESSMR4R_00519 or aft:BBF96_01025 or vsc:VSVS12_03584 or ibu:IB211_02952c or amt:Amet_0542

69. 2'-Deoxyadenosine 5'-monophosphate phosphohydrolase, EC 3.1.3.5
   H2O + dAMP => Deoxyadenosine + Phosphate  (cytosol)
   Genes: tgl:HFZ77_18595 or lvs:LOKVESSMR4R_00519 or mpur:MARPU_03875 or aft:BBF96_01025 or vsc:VSVS12_03584 or ibu:IB211_02952c or amt:Amet_0542

70. GTP diphosphohydrolase (diphosphate-forming), EC 3.6.1.19, 3.6.1.8
   H2O + GTP => PPi + 2 H+ + GMP  (cytosol)
   Genes: gct:GC56T3_0826 or pbq:C3V37_07720 or tgl:HFZ77_02425 or tgl:HFZ77_11565

71. P1,P4-Bis(5'-nucleosyl)-tetraphosphate nucleotidohydrolase, EC 3.6.1.17
   XppppX + H2O => H+ + XMP + XTP  (cytosol)
   Genes: bme:BMEI0941 or pis:Pisl_0088 or bvo:Pan97_18320

72. XTP pyrophosphohydrolase, EC 3.6.1.-, 3.6.1.19, 3.6.1.66
   XTP + H2O => PPi + 2 H+ + XMP  (cytosol)
   Genes: gct:GC56T3_0826 or pbq:C3V37_07720 or tgl:HFZ77_11565

73. Bis(5'-Nucleosyl)-Tetraphosphatase (Asymmetrical), EC 3.6.1.17
   GppppG + H2O => GTP + H+ + GMP  (cytosol)
   Genes: bme:BMEI0941 or pis:Pisl_0088 or bvo:Pan97_18320

74. 2',3'-Cyclic GMP 3'-nucleotidohydrolase, EC 3.1.4.16
   2',3'-Cyclic GMP + H2O <=> Gp + H+  (cytosol)
   Genes: tgl:HFZ77_13345 or ibu:IB211_02952c or tgl:HFZ77_13480 or amt:Amet_0542

75. 3'-nucleotidase (GMP), EC 3.1.3.6
   H2O + Gp => Phosphate + Guanosine  (cytosol)
   Genes: tgl:HFZ77_13345 or ibu:IB211_02952c or tgl:HFZ77_13480 or amt:Amet_0542

76. 2',3'-Cyclic AMP 3'-nucleotidohydrolase, EC 3.1.4.16
   2',3'-Cyclic AMP + H2O <=> 3'-AMP + H+  (cytosol)
   Genes: tgl:HFZ77_13345 or ibu:IB211_02952c or tgl:HFZ77_13480 or amt:Amet_0542

77. 3'-Adenosine monophosphate phosphohydrolase, EC 3.1.3.6
   H2O + 3'-AMP => Phosphate + Adenosine  (cytosol)
   Genes: tgl:HFZ77_13345 or ibu:IB211_02952c or tgl:HFZ77_13480 or amt:Amet_0542

78. Allantoinase, EC 3.5.2.5
   (S)-(+)-allantoin + H2O => Allantoate + H+  (cytosol)
   Genes: psyo:PB01_10340 or rbg:BG454_18335 or ncy:NOCYR_3071 or tgl:HFZ77_15550

79. Glutamine Ribosylpyrophosphate 5-Phosphate Amidotransferase, EC 2.4.2.14
   H2O + L-Glutamine + PRPP => 5-Phosphoribosylamine + PPi + L-Glutamate + H+  (cytosol)
   Genes: tgl:HFZ77_18615

80. Phosphoribosylglycinamide Synthetase, EC 6.3.4.13
   ATP + Glycine + 5-Phosphoribosylamine => GAR + ADP + Phosphate + H+  (cytosol)
   Genes: tgl:HFZ77_05570

81. Adp-Ribose Pyrophosphatase, EC 3.6.1.-, 3.6.1.13, 3.6.1.21
   ADPribose + H2O => AMP + 2 H+ + ribose-5-phosphate  (cytosol)
   Genes: tgl:HFZ77_00905 or sbf:JCM31447_22380 or salj:SMD11_0498

82. Gtp Diphosphokinase, EC 2.7.6.5
   ATP + GTP <=> AMP + 2 H+ + Guanosine 5'-triphosphate,3'-diphosphate  (cytosol)
   Genes: tgl:HFZ77_13735

83. Guanosine-5'-Triphosphate,3'-Diphosphate Pyrophosphatase, EC 3.6.1.11, 3.6.1.40
   Guanosine 5'-triphosphate,3'-diphosphate + H2O => Guanosine 3',5'-bis(diphosphate) + Phosphate + H+  (cytosol)
   Genes: tgl:HFZ77_06890 or tav:G4V39_10830 or tgl:HFZ77_01600

84. Guanosine-3',5'-bis(diphosphate) 3'-pyrophosphohydrolase, EC 3.1.7.2
   H2O + Guanosine 3',5'-bis(diphosphate) => PPi + GDP  (cytosol)
   Genes: tgl:HFZ77_13735

85. APS:ATP adenylyltransferase, EC 2.7.7.53
   ATP + APS => Sulfate + H+ + AppppA  (cytosol)
   Genes: marm:YQ22_15820

86. P1,P4-Bis(5'-Adenosyl)-Tetraphosphate Adenylohydrolase, EC 3.6.1.17, 3.6.1.61
   AppppA + H2O <=> ATP + AMP + H+  (cytosol)
   Genes: bme:BMEI0941 or pis:Pisl_0088 or bvo:Pan97_18320

87. Bis(5'-Nucleosyl)-Tetraphosphatase (Symmetrical), EC 3.6.1.41
   H2O + AppppA <=> 2 ADP  (cytosol)
   Genes: esu:EUS_18920

88. ADP:ATP adenylyltransferase, EC 2.7.7.53
   ATP + ADP => Phosphate + H+ + AppppA  (cytosol)
   Genes: marm:YQ22_15820

89. ATP Pyrophosphatase, EC 3.6.1.8
   H2O + ATP => PPi + AMP + 2 H+  (cytosol)
   Genes: tgl:HFZ77_02425

90. Phosphoribosylaminoimidazole-Succinocarboxamide Synthetase, EC 6.3.2.6
   5'-Phosphoribosyl-4-carboxy-5-aminoimidazole + ATP + L-Aspartate => ADP + Phosphate + 2 H+ + SAICAR  (cytosol)
   Genes: tgl:HFZ77_00790

91. 5-carboxyamino-1-(5-phospho-D-ribosyl)imidazole carboxymutase, EC 5.4.99.18
   5'-Phosphoribosyl-4-carboxy-5-aminoimidazole => H+ + 5-phosphoribosyl-5-carboxyaminoimidazole  (cytosol)
   Genes: tgl:HFZ77_14035

92. Ureidoglycine Aminohydrolase, EC 3.5.3.-, 3.5.3.26
   Ureidoglycine + H2O => NH3 + Ureidoglycolate  (cytosol)
   Genes: suli:C1J05_00820

93. Ureidoglycolase, EC 4.3.2.3
   Ureidoglycolate <=> Urea + Glyoxalate  (cytosol)
   Genes: tgl:HFZ77_10350 or mmed:Mame_04742 or bug:BC1001_4840

Subsystem: Purine metabolism